One subsystem of Path2Models BMID000000140914, a genome-scale metabolic model of Xanthomonas albilineans (strain GPE PC73 / CFBP 7063): 17 reactions and 24 genes.
The model assigns no subsystems; reactions are grouped by the KEGG pathway of their KEGG reaction, so a group may be only a fragment of its pathway. Arrows are two-way because the pipeline did not curate directions.

1. Acetyl-CoA:acetyl-CoA C-acetyltransferase, EC 2.3.1.16, 2.3.1.9
   CoA + acetoacetyl-CoA(4-) <=> 2 acetyl-CoA(4-)  (intracellular)
   Genes: XALc_2525 or XALc_3086

2. 1-Deoxy-D-xylulose-5-phosphate pyruvate-lyase (carboxylating), EC 2.2.1.7
   H(+) + pyruvate + D-glyceraldehyde 3-phosphate <=> CO(2) + 1-deoxy-D-xylulose 5-phosphate(2-)  (intracellular)
   Genes: XALc_1082 or MetaCyc_GJN1_1083_MONOMER

3. 1-Deoxy-D-xylulose-5-phosphate isomeroreductase, EC 1.1.1.267
   H(+) + NADPH + 1-deoxy-D-xylulose 5-phosphate(2-) <=> 2-C-methyl-D-erythritol 4-phosphate(2-) + NADP(+)  (intracellular)
   Genes: XALc_2032 or MetaCyc_GJN1_2025_MONOMER

4. CTP: 2-C-Methyl-D-erythritol 4-phosphate cytidylyltransferase, EC 2.7.7.60
   H(+) + diphosphate(3-) + 4-CDP-2-C-methyl-D-erythritol(2-) <=> H(+) + 2-C-methyl-D-erythritol 4-phosphate(2-) + CTP(3-)  (intracellular)
   Genes: XALc_1153 or MetaCyc_GJN1_1153_MONOMER

5. dimethyallyl diphosphate:NADP+ oxidoreductase, EC 1.17.1.2
   Dimethylallyl diphosphate + H2O + NADP(+) <=> H(+) + NADPH + 1-hydroxy-2-methyl-2-(E)-butenyl 4-diphosphate  (intracellular)
   Genes: XALc_0924 or MetaCyc_GJN1_923_MONOMER

6. (E)-4-hydroxy-3-methylbut-2-en-1-yl-diphosphate:oxidized ferredoxin oxidoreductase (hydrating), EC 1.17.7.1
   H(+) + 2-C-methyl-D-erythritol 2,4-cyclic diphosphate(2-) + 2 reduced ferredoxin <=> 2 oxidized ferredoxin + H2O + 1-hydroxy-2-methyl-2-(E)-butenyl 4-diphosphate  (intracellular)
   Genes: XALc_1214 or MetaCyc_GJN1_1213_MONOMER

7. R08210, EC 1.17.1.2
   Dimethylallyl diphosphate + H2O + NAD(+) <=> H(+) + NADH(2-) + 1-hydroxy-2-methyl-2-(E)-butenyl 4-diphosphate  (intracellular)
   Genes: XALc_0924

8. isopentenyl-diphosphate:NAD(P)+ oxidoreductase, EC 1.17.1.2
   H2O + NADP(+) + Isopentenyl diphosphate <=> H(+) + NADPH + 1-hydroxy-2-methyl-2-(E)-butenyl 4-diphosphate  (intracellular)
   Genes: XALc_0924 or MetaCyc_GJN1_923_MONOMER

9. isopentenyl-diphosphate:NAD+ oxidoreductase, EC 1.17.1.2
   H2O + NAD(+) + Isopentenyl diphosphate <=> H(+) + NADH(2-) + 1-hydroxy-2-methyl-2-(E)-butenyl 4-diphosphate  (intracellular)
   Genes: XALc_0924

10. ATP:4-(Cytidine 5'-diphospho)-2-C-methyl-D-erythritol 2-phosphotransferase, EC 2.7.1.148
   H(+) + 4-CDP-2-C-methyl-D-erythritol 2-phosphate + ADP <=> 4-CDP-2-C-methyl-D-erythritol(2-) + ATP  (intracellular)
   Genes: XALc_0490 or MetaCyc_GJN1_489_MONOMER

11. 2-Phospho-4-(cytidine 5'-diphospho)-2-C-methyl-D-erythritol CMP-lyase (cyclizing), EC 4.6.1.12
   4-CDP-2-C-methyl-D-erythritol 2-phosphate <=> 2-C-methyl-D-erythritol 2,4-cyclic diphosphate(2-) + CMP  (intracellular)
   Genes: XALc_1154 or MetaCyc_GJN1_1154_MONOMER

12. Isopentenyl-diphosphate delta3-delta2-isomerase, EC 5.3.3.2
   Dimethylallyl diphosphate <=> Isopentenyl diphosphate  (intracellular)

13. GPPSYN-RXN, EC 2.5.1.1, 2.5.1.10, 2.5.1.29
   Dimethylallyl diphosphate + Isopentenyl diphosphate <=> Geranyl diphosphate + diphosphate(3-)  (intracellular)
   Genes: XALc_2454

14. Geranyl-diphosphate:isopentenyl-diphosphate geranyltrans-transferase, EC 2.5.1.1, 2.5.1.10, 2.5.1.29
   Geranyl diphosphate + Isopentenyl diphosphate <=> diphosphate(3-) + Farnesyl diphosphate  (intracellular)
   Genes: XALc_2454

15. (2E,6E)-farnesyl-diphosphate:isopentenyl-diphosphate cistransferase (adding 8 isopentenyl units), EC 2.5.1.31
   Farnesyl diphosphate + 8 Isopentenyl diphosphate <=> 8 diphosphate(3-) + Undecaprenyl diphosphate  (intracellular)
   Genes: XALc_2030 or MetaCyc_GJN1_2244_MONOMER or MetaCyc_GJN1_3061_MONOMER or MetaCyc_GJN1_2023_MONOMER

16. (2E,6E)-farnesyl-diphosphate:isopentenyl-diphosphate farnesyltranstransferase (adding 5 isopentenyl units), EC 2.5.1.90
   Farnesyl diphosphate + 5 Isopentenyl diphosphate <=> 5 diphosphate(3-) + all-trans-Octaprenyl diphosphate  (intracellular)
   Genes: XALc_1041 or MetaCyc_GJN1_1040_MONOMER

17. trans,trans-Farnesyl-diphosphate:isopentenyl-diphosphate farnesyltranstransferase, EC 2.5.1.29
   Farnesyl diphosphate + Isopentenyl diphosphate <=> diphosphate(3-) + Geranylgeranyl diphosphate  (intracellular)
   Genes: MetaCyc_GJN1_2445_MONOMER

Subsystem: Terpenoid backbone biosynthesis